Organism: Gulosibacter chungangensis. Proteins placed by automatic annotation (unreviewed entries).

Sub-pathway: L-homoserine from L-aspartate
Step 1 of 3: aspartate kinase (EC 2.7.2.4). Genes: F8O05_00825 (A0A7J5BF22)
  L-aspartate + ATP = 4-phospho-L-aspartate + ADP [RHEA:23776]
Step 2 of 3: aspartate-semialdehyde dehydrogenase (EC 1.2.1.11). Genes: asd (F8O05_00820, A0A7J5BG35)
  L-aspartate 4-semialdehyde + phosphate + NADP(+) = 4-phospho-L-aspartate + NADPH + H(+) [RHEA:24284]
Step 3 of 3: homoserine dehydrogenase (EC 1.1.1.3). Genes: F8O05_06750 (A0A7J5BCM2)
  L-homoserine + NAD(+) = L-aspartate 4-semialdehyde + NADH + H(+) [RHEA:15757]
  L-homoserine + NADP(+) = L-aspartate 4-semialdehyde + NADPH + H(+) [RHEA:15761]

Sub-pathway: O-acetyl-L-homoserine from L-homoserine
Step 1 of 1: homoserine O-acetyltransferase (EC 2.3.1.31). Genes: metXA (F8O05_06655, A0A7J5BE51)
  L-homoserine + acetyl-CoA = O-acetyl-L-homoserine + CoA [RHEA:13701]

Pathway: L-methionine biosynthesis via de novo pathway (amino-acid biosynthesis) in Gulosibacter chungangensis.
